Organism: Spodoptera exigua. Proteins placed by automatic annotation (unreviewed entries).

Member: ribonucleoside-diphosphate reductase (EC 1.17.4.1). Genes: HW555_004512 (A0A835L883)
  a 2'-deoxyribonucleoside 5'-diphosphate + [thioredoxin]-disulfide + H2O = a ribonucleoside 5'-diphosphate + [thioredoxin]-dithiol [RHEA:23252]

Pathway: DNA replication (genetic information processing) in Spodoptera exigua.
